Organism: Paracoccus aestuariivivens. Proteins placed by automatic annotation (unreviewed entries).

Member: enoyl-[acyl-carrier-protein] reductase (NADH) (EC 1.3.1.9). Genes: GL286_01470 (A0A6L6J2N6), fabI (GL286_01245, A0A6L6J6K0), fabI (GL286_04690, A0A6L6JA80)
  a 2,3-saturated acyl-[ACP] + NAD(+) = a (2E)-enoyl-[ACP] + NADH + H(+) [RHEA:10240]
Member: beta-ketoacyl-[acyl-carrier-protein] synthase III (EC 2.3.1.180). Genes: fabH (GL286_06590, A0A6L6J726)
  malonyl-[ACP] + acetyl-CoA + H(+) = 3-oxobutanoyl-[ACP] + CO2 + CoA [RHEA:12080]
Member: 3-hydroxyacyl-[acyl-carrier-protein] dehydratase (EC 4.2.1.59). Genes: fabA (GL286_01460, A0A6L6J8Q4)
  a (3R)-hydroxyacyl-[ACP] = a (2E)-enoyl-[ACP] + H2O [RHEA:13097]
Member: 3-oxoacyl-[acyl-carrier-protein] reductase (EC 1.1.1.100). Genes: fabG (GL286_16650, A0A6L6JF32)
  a (3R)-hydroxyacyl-[ACP] + NADP(+) = a 3-oxoacyl-[ACP] + NADPH + H(+) [RHEA:17397]
Member: beta-ketoacyl-[acyl-carrier-protein] synthase I (EC 2.3.1.41); beta-ketoacyl-[acyl-carrier-protein] synthase II (EC 2.3.1.179). Genes: fabF (GL286_05600, A0A6L6JAM0)
  a fatty acyl-[ACP] + malonyl-[ACP] + H(+) = a 3-oxoacyl-[ACP] + holo-[ACP] + CO2 [RHEA:22836]
  (9Z)-hexadecenoyl-[ACP] + malonyl-[ACP] + H(+) = 3-oxo-(11Z)-octadecenoyl-[ACP] + holo-[ACP] + CO2 [RHEA:55040]
Other members. Genes: acpP (GL286_16655, A0A6L6JBI9), accB (GL286_19160, A0A6L6JF12)

Pathway: fatty acid biosynthesis (lipid metabolism) in Paracoccus aestuariivivens.
